Nitrate reduction (assimilation) in Paraplanobispora siamensis

Class: Nitrogen metabolism. Proteins placed by automatic annotation (unreviewed entries).

Member: assimilatory sulfite reductase (ferredoxin) (EC 1.8.7.1). Genes: nasB (Psi01_70550, A0A8J3WP16)
  hydrogen sulfide + 6 oxidized [2Fe-2S]-[ferredoxin] + 3 H2O = sulfite + 6 reduced [2Fe-2S]-[ferredoxin] + 7 H(+) [RHEA:23132]
